One subsystem of EMBL GEMs Shewanella benthica KT99, a genome-scale metabolic model of Shewanella benthica KT99: 5 reactions and 1 gene.
The model file names no subsystems; reactions are grouped by the subsystem or pathway that their identifiers have in BiGG, VMH, KEGG or MetaCyc, so a group may be only a fragment of its pathway.

reaction | equation | compartment | EC | gene rule | PMID
Palmitoyl CoA desaturase  n C160CoA   n C161CoA | H+ + NADPH + O2 + Palmitoyl-CoA (n-C16:0CoA) => 2 H2O + Hexadecenoyl-CoA (n-C16:1CoA) + NADP+ | cytosol | 1.14.19.1 | WP_005498388.1 | -
Stearoyl CoA desaturase  n C180CoA   n C181CoA | H+ + NADPH + O2 + Stearoyl-CoA (n-C18:0CoA) => 2 H2O + NADP+ + Octadecenoyl-CoA (n-C18:1CoA) | cytosol | 1.14.19.1 | WP_005498388.1 | -
PLCD | H2O + Phosphatidyl 1D myo inositol => 1,2-Diacyl-sn-glycerol (dihexadecanoyl, n-C16:0) + H+ + 1D-myo-Inositol 1-phosphate | cytosol | - | - | -
PLIPA1E160 | H2O + Phosphatidylethanolamine (dihexadecanoyl, n-C16:0) => 2-Acyl-sn-glycero-3-phosphoethanolamine (n-C16:0) + H+ + Hexadecanoate (n-C16:0) | cytosol | 3.1.1.32 | - | -
PLIPA1E180 | H2O + Phosphatidylethanolamine (dioctadecanoyl, n-C18:0) => 2-Acyl-sn-glycero-3-phosphoethanolamine (n-C18:0) + H+ + Octadecanoate (n-C18:0) | cytosol | 3.1.1.32 | - | -

Subsystem: Fatty Acid Metabolism